Protein homeostasis > ubiquitin-proteasome system > ubiquitin-fold protein conjugation > HUB conjugation > ubiquitin-fold protein (HUB)
Asparagus officinalis, MapMan bin assignment (PLAZA 5.0)

Identifier: 19.2.2.4.1
Parent bin: Protein homeostasis > ubiquitin-proteasome system > ubiquitin-fold protein conjugation > HUB conjugation

Genes assigned to this bin (2):
- evm.TU.AsparagusV1_04.31.V1.1
- evm.TU.AsparagusV1_07.2048.V1.1
